MapMan bin: Protein modification > lipidation > glycophosphatidylinositol (GPI) anchor addition > GPI pre-assembly > mannosyltransferase-I complex > alpha-1,4-mannosyltransferase component PIG-M
Species: Punica granatum
Database: MapMan bin assignment (PLAZA 5.0)
Identifier: 18.3.4.1.3.1
Parent bin: Protein modification > lipidation > glycophosphatidylinositol (GPI) anchor addition > GPI pre-assembly > mannosyltransferase-I complex

Genes assigned to this bin (1):
- PGR004G0790
